One subsystem of EMBL GEMs Lacinutrix jangbogonensis PAMC 27137, a genome-scale metabolic model of Lacinutrix jangbogonensis PAMC 27137: 3 reactions.
The model file names no subsystems; reactions are grouped by the subsystem or pathway that their identifiers have in BiGG, VMH, KEGG or MetaCyc, so a group may be only a fragment of its pathway.

reaction | equation | compartment | EC | gene rule | PMID
Formate Dehydrogenase (ferrocytochrome c6) (periplasm) | Formate [cytosol] + 2 Ferricytochrome c6 [periplasm] => CO2 [cytosol] + H+ [cytosol] + 2 Ferrocytochrome c6 [periplasm] | several | - | - | -
Glycolate oxidase | Glycolate + O2 => Glyoxylate + Hydrogen peroxide | cytosol | 1.1.3.15 | - | -
Serine-glyoxilate aminotransferase | Glyoxylate + L-Serine <=> Glycine + Hydroxypyruvate | cytosol | 2.6.1.45 | - | -

Subsystem: Glyoxylate and dicarboxylate metabolism